EMBL GEMs Streptobacillus notomytis KWG2, a genome-scale metabolic model of Streptobacillus notomytis KWG2: subsystems with one or two reactions
The model file names no subsystems; reactions are grouped by the subsystem or pathway that their identifiers have in BiGG, VMH, KEGG or MetaCyc, so a group may be only a fragment of its pathway.

Aromatic Compounds Degradation, B Ketoadipate pathway
- Succinyl-CoA + 3-Oxoadipate → 3-Oxoadipyl-CoA + Succinate in the cytosol. 3-oxoadipate CoA-transferase (EC 2.8.3.6), no gene assigned.
- 3-Dehydroshikimate → H2O + 3,4-Dihydroxybenzoate in the cytosol. Dehydroshikimate dehydratase (EC 4.2.1.118), no gene assigned.

Benzoate degradation
- CoA + 3-Oxoadipyl-CoA → Acetyl-CoA + Succinyl-CoA in the cytosol. 3-oxoadipyl-CoA thiolase (EC 2.3.1.174), encoded by WP_073507754.1.

Nucleotide Metabolism
- AMP + Inorganic triphosphate ⇌ ADP + Diphosphate in the cytosol. Adenylate kinase (Inorganic triphosphate) (EC 2.7.4.3), encoded by WP_073507786.1.
- ATP + Ammonium + UTP → ADP + CTP + 2 H+ + Phosphate in the cytosol. CTP synthase  NH3 (EC 6.3.4.2), encoded by WP_073507582.1.

Nucleotides
- DAMP + DATP ⇌ 2 DADP in the cytosol. Adenylate kinase (d form), encoded by WP_073507786.1.

IMP Biosynthesis
- 5-amino-1-(5-phospho-D-ribosyl)imidazole + CO2 ⇌ 5-amino-1-(5-phospho-D-ribosyl)imidazole-4-carboxylate + H+ in the cytosol. Phosphoribosylaminoimidazole carboxylase (EC 4.1.1.21), encoded by WP_066899840.1.

TCA cycle
- NAD+ + Dihydrolipoamide → H+ + NADH + Lipoamide in the cytosol. Pyruvate dehydrogenase (dihydrolipoamide dehydrogenase) reversible (EC 1.8.1.4), encoded by WP_073508027.1.
- 2-Oxoglutarate + H+ + Lipoamide ⇌ CO2 + S Succinyldihydrolipoamide in the cytosol. Oxoglutarate dehydrogenase (lipoamide) (EC 1.2.4.2), no gene assigned.

Citric Acid Cycle
- CoA + S Succinyldihydrolipoamide → Succinyl-CoA + Dihydrolipoamide in the cytosol. Oxoglutarate dehydrogenase (dihydrolipoamide S-succinyltransferase) (EC 2.3.1.61), no gene assigned.
- L-Malate + NAD+ ⇌ H+ + NADH + Oxaloacetate in the cytosol. Malate dehydrogenase (EC 1.1.1.37), encoded by WP_066901003.1.

Sulfur metabolism
- Adenosine 5'-phosphosulfate + Reduced thioredoxin → AMP + 2 H+ + Sulfite + Oxidized thioredoxin in the cytosol. Adenosine 5'-phosphosulfate reductase; (EC 1.8.4.10), no gene assigned.

Alternate Carbon and Nitrogen source, Amines and Polyamines Metabolism
- Betaine aldehyde + H2O + NADP+ → Glycine betaine + 2 H+ + NADPH in the cytosol. Betaine-aldehyde dehydrogenase (EC 1.2.1.8), no gene assigned.
- H2O + Choline sulfate → Choline + H+ + Sulfate in the cytosol. CHOLINE-SULFATASE-RXN (EC 3.1.6.6), encoded by WP_073507944.1.

Other Amino Acid Metabolism
- Choline + NAD+ → Betaine aldehyde + H+ + NADH in the cytosol. Choline dehydrogenase (EC 1.1.1.1), encoded by WP_073507671.1.

Secondary transporters
- H+ [extracellular space] + Chorismate [extracellular space] ⇌ Chorismate [cytosol] + H+ [cytosol]. Chorismate transport inout via proton symport, no gene assigned.
- 2-Dehydro-3-deoxy-D-gluconate [extracellular space] + H+ [extracellular space] ⇌ 2-Dehydro-3-deoxy-D-gluconate [cytosol] + H+ [cytosol]. 2-dehydro-3-deoxy-D-gluconate transport via proton symport, reversible, no gene assigned.

Purine metabolism
- ATP + Deoxyadenosine → ADP + DAMP + H+ in the cytosol. Deoxyadenosine kinase (EC 2.7.1.76), encoded by WP_066900142.1.

Glycine, serine and threonine metabolism
- Glycine + H+ + Lipoylprotein → CO2 + S Aminomethyldihydrolipoylprotein in the cytosol. Glycine-cleavage complex (EC 1.4.4.2), no gene assigned.

One carbon pool by folate
- 5,6,7,8-Tetrahydrofolate + S Aminomethyldihydrolipoylprotein → 5,10-Methylenetetrahydrofolate + Ammonium + Dihydrolipolprotein in the cytosol. Glycine cleavage complex (EC 2.1.2.10), no gene assigned.

Glutamate metabolism
- ATP + L-Glutamate + Ammonium → ADP + L-Glutamine + H+ + Phosphate in the cytosol. Glutamine synthetase (EC 6.3.1.2), encoded by WP_073508269.1.

DGLU transport
- H+ [extracellular space] + D-Glutamate [extracellular space] → D-Glutamate [cytosol] + H+ [cytosol]. D glutamate transport in via proton symport, no gene assigned.

Glycogen Metabolism
- 1124 H2O + Glycogen (n=1500 repeat units) (glc alpha 1,4/6 glc) → 750 D-Glucose + 375 Maltose in the extracellular space. Glycogen hydrolysis by samylases, encoded by WP_073507785.1.

Calvin cycle/Pentose phosphate pathway
- (R)-S-Lactoylglutathione ⇌ Reduced glutathione + Methylglyoxal in the cytosol. Glyoxalase I; Ni-dependent (EC 4.4.1.5), no gene assigned.

Energy Metabolism
- 2 H2 + NADP+ + Ferredoxin (oxidized form 4:2) ⇌ 3 H+ + NADPH + Ferredoxin (reduced form 4:2) in the cytosol. Ferredoxin NADPH linked hydrogenase, no gene assigned.

Starch and sucrose metabolism
- H2O + Maltose → 2 D-Glucose in the cytosol. Alpha glucosidase (EC 3.2.1.20), encoded by WP_066900002.1 or WP_073507785.1.

Vitamins and Cofactor Biosynthesis
- FADH2 + H+ + 5,10-Methylenetetrahydrofolate → 5-Methyltetrahydrofolate + FAD in the cytosol. 5,10-methylenetetrahydrofolate reductase (FADH2) (EC 1.7.99.5), no gene assigned.

Biomass and maintenance functions
- ATP + H2O → ADP + H+ + Phosphate in the cytosol. Nucleoside-triphosphatase (ATP) (EC 3.6.4.9), encoded by WP_073507697.1 or WP_073508034.1 or WP_073508211.1.
- ATP + H2O → ADP + H+ + Phosphate in the cytosol. ATP maintenance requirement (EC 3.6.1.15, 3.6.1.3, 3.6.1.5), spontaneous (no gene).

Nitrite metabolism
- Nitrate + Reduced thioredoxin → H2O + Nitrite + Oxidized thioredoxin in the cytosol. NTRARz, encoded by WP_073508053.1.

Amino Acid Metabolism
- Glyceraldehyde 3-phosphate + L-Glutamine + Alpha-D-Ribose 5-phosphate → L-Glutamate + H+ + 3 H2O + Phosphate + Pyridoxal 5'-phosphate in the cytosol. Pyridoxal-5-phosphate synthase, encoded by WP_073508150.1 and WP_073508151.1.
- N2-Acetyl-L-ornithine + L-Glutamate ⇌ N-Acetyl-L-glutamate + Ornithine in the cytosol. Ornithine transacetylase (EC 2.3.1.35), encoded by WP_073507738.1.

Folate biosynthesis
- Chorismate + Ammonium → 4-amino-4-deoxychorismate + H2O in the cytosol. PABB (EC 2.6.1.85), no gene assigned.

Anaplerotic Reactions
- H2O + Diphosphate → H+ + 2 Phosphate in the cytosol. Inorganic diphosphatase (EC 3.6.1.1), encoded by WP_073507999.1.
- CO2 + H2O + Phosphoenolpyruvate → H+ + Oxaloacetate + Phosphate in the cytosol. Phosphoenolpyruvate carboxylase (EC 4.1.1.31), encoded by WP_073508121.1.

Histidine metabolism
- ATP + Alpha-D-Ribose 5-phosphate ⇌ AMP + H+ + 5-Phospho-alpha-D-ribose 1-diphosphate in the cytosol. Phosphoribosylpyrophosphate synthetase (EC 2.7.6.1), encoded by WP_066901416.1.

Glycine and Serine Metabolism
- H2O + O-Phospho-L-serine → Phosphate + L-Serine in the cytosol. Phosphoserine phosphatase (L-serine) (EC 3.1.3.3), encoded by WP_066900517.1 or WP_073507727.1 or WP_073507867.1.
- L-Serine → Ammonium + Pyruvate in the cytosol. L-serine deaminase (EC 4.3.1.19), encoded by WP_073508360.1.

Pentose and glucuronate interconversions
- H+ [extracellular space] + Ribitol [extracellular space] → H+ [cytosol] + Ribitol [cytosol]. Ribitol transport in via proton symporter, no gene assigned.
- NAD+ + Ribitol ⇌ H+ + NADH + D-Ribulose in the cytosol. Ribitol dehydrogenase (EC 1.1.1.56), no gene assigned.

Oxidoreduction of electron transfer metabolites
- H+ + NADPH + Succinyl-CoA ⇌ CoA + NADP+ + Succinic semialdehyde in the cytosol. Succinyl-coA reductase (NADPH) (EC 1.2.1.76), encoded by WP_073508239.1.

FUM transport
- Succinate [cytosol] + Fumarate [extracellular space] ⇌ Fumarate [cytosol] + Succinate [extracellular space]. Succinate:fumarate antiporter, encoded by WP_073508145.1.

Cofactor and Prosthetic Group Metabolism
- Hydrogen peroxide + Reduced thioredoxin → 2 H2O + Oxidized thioredoxin in the cytosol. Hydrogen peroxide reductase (thioredoxin) (EC 1.11.1.16), encoded by WP_073507969.1 and WP_073508237.1.

ATP-driven transport
- ATP [cytosol] + H2O [cytosol] + L-Threonine [extracellular space] → ADP [cytosol] + H+ [cytosol] + Phosphate [cytosol] + L-Threonine [cytosol]. L-threonine transport via ABC system, encoded by WP_066899528.1 and WP_066899529.1 and WP_073507965.1 and WP_073507966.1 and WP_073507967.1.

Valine, leucine, and isoleucine metabolism
- L-Threonine → 2-Oxobutanoate + Ammonium in the cytosol. L-threonine deaminase (EC 4.3.1.19), encoded by WP_073508360.1.

Tryptophan metabolism
- 2-Oxoglutarate + L-Tryptophan ⇌ L-Glutamate + Indolepyruvate in the cytosol. Tryptophan transaminase (EC 2.6.1.27), encoded by WP_073508099.1.

Aromatic Compounds Degradation, Toluene Pathway
- H+ + NADH + O2 + Toluene → H2O + NAD+ + Benzyl alcohol in the cytosol. Toluene monooxygenase  pWW0 (EC 1.14.13, 1.14.13.), no gene assigned.